Ammonia assimilation cycle

Organism: Capsella rubella
Source: Plant Reactome R-CRU-1119443; GO: ammonia assimilation cycle (GO:0019676)

Inferred computationally, by protein orthology, from the curated rice pathway; names of forms and residue numbers follow that pathway's proteins.

Part of: Inorganic nutrients metabolism

Steps, following the curated links (steps without a link are placed after those that make their inputs):

(1) Formation of L-Gln from L-Glu in plastid
ATP + L-Glu + NH3 => ADP + L-Gln + Pi
Takes place in: plastid stroma
Enzyme or catalyst: Carubv10004865m, glutamine synthetase activity (EC 6.3.1.2)
Where:
  L-Glu = L-glutamate(1-)
  L-Gln = L-glutamine zwitterion
Leads to: step 2, step 3

(2) Conversion of L-Gln to L-Glu catalyzed by NADH-GOGAT
NADH + H+ + 2OG + L-Gln => NAD+ + L-Glu
Takes place in: plastid stroma
Enzyme or catalyst: Carubv10025734m [chloroplast stroma], glutamate synthase (NADH) activity (EC 1.4.1.14)
Where:
  2OG = 2-oxoglutarate(2-)

(3) Conversion of L-Gln to L-Glu catalyzed by Fd-GOGAT
2OG + a reduced ferredoxin + L-Gln => an oxidized ferredoxin + L-Glu
Takes place in: plastid stroma
Enzyme or catalyst: Homologues of glutamate synthase (ferredoxin) [chloroplast stroma], glutamate synthase (ferredoxin) activity (EC 1.4.7.1)
Where:
  Homologues of glutamate synthase (ferredoxin) = any of Carubv10000026m, Carubv10022503m

(4) Formation of L-Gln from L-Glu in cytosol
NH3 + ATP + L-Glu => ADP + L-Gln + Pi
Takes place in: cytosol
Enzyme or catalyst: Homologues of glutamate-ammonia ligase, glutamine synthetase activity (EC 6.3.1.2)
Where:
  Homologues of glutamate-ammonia ligase = any of Carubv10020543m, Carubv10005130m, Carubv10014064m, Carubv10001277m
Leads on, in another pathway, to: L-glutamine+2-oxaloglutarate+ 2 reduced ferredoxins->2 L-glutamate+2 oxidized ferredoxins (in Glutamate biosynthesis V); glutamate synthesis (NADH dependent) plastidic (in Glutamate biosynthesis IV)

Members (8): Carubv10000026m, Carubv10001277m, Carubv10004865m, Carubv10005130m, Carubv10014064m, Carubv10020543m, Carubv10022503m, Carubv10025734m